Organism: Gordonia sputi NBRC 100414. Proteins placed by automatic annotation (unreviewed entries).

Sub-pathway: (S)-lactate from pyruvate
Step 1 of 1: L-lactate dehydrogenase (EC 1.1.1.27). Genes: ldh (GOSPT_135_00180, H5U768)
  (S)-lactate + NAD(+) = pyruvate + NADH + H(+) [RHEA:23444]

Pathway: pyruvate fermentation to lactate (fermentation) in Gordonia sputi NBRC 100414.
